Protein modification > phosphorylation > protein kinase (VPS15)
Setaria viridis, MapMan bin assignment (PLAZA 5.0)

Identifier: 18.4.18
Parent bin: Protein modification > phosphorylation

Genes assigned to this bin (1):
- LOC117841395 (serine/threonine-protein kinase VPS15)
